Pathway: Spliceosome - Malassezia sympodialis
KEGG pathway msym03040
Organism: Malassezia sympodialis (Eukaryotes > Fungi > Basidiomycetes > Malasseziomycetes)
Projected from a reference pathway through KEGG orthologs, so not all of it need apply to this organism.
Class: Genetic Information Processing > Transcription

[Genes]
  MSY001_0628: uncharacterized protein [K13095]
  MSY001_2545: uncharacterized protein [K12836]
  MSY001_0053: uncharacterized protein [K12811; EC 5.6.2.7]
  MSY001_2803: uncharacterized protein [K12812; EC 5.6.2.7]
  MSY001_2941: uncharacterized protein [K12858; EC 5.6.2.7]
  MSY001_1356: uncharacterized protein [K12854; EC 5.6.2.6]
  MSY001_1529: uncharacterized protein [K12852]
  MSY001_2140: uncharacterized protein [K12813; EC 5.6.2.6]
  MSY001_0832: uncharacterized protein [K28450]
  MSY001_0658: uncharacterized protein [K28527]
  MSY001_2963: uncharacterized protein [K12815; EC 5.6.2.6]
  MSY001_3147: uncharacterized protein [K12817]
  MSY001_0622: uncharacterized protein [K12819]
  MSY001_0218: uncharacterized protein [K12818; EC 5.6.2.6]
  MSY001_0685: uncharacterized protein [K12820; EC 5.6.2.6]
  MSY001_0234: uncharacterized protein [K11086]
  MSY001_0422: uncharacterized protein [K11087]
  MSY001_3124: uncharacterized protein [K11096]
  MSY001_2635: uncharacterized protein [K11088]
  MSY001_2149: uncharacterized protein [K11099]
  MSY001_0337: uncharacterized protein [K12821]
  MSY001_2796: uncharacterized protein [K12823; EC 5.6.2.7]
  MSY001_2275: uncharacterized protein [K12824]
  MSY001_2602: uncharacterized protein [K11092]
  MSY001_0106: uncharacterized protein [K11094]
  MSY001_0900: uncharacterized protein [K11094]
  MSY001_3378: uncharacterized protein [K12825]
  MSY001_2429: uncharacterized protein [K12826]
  MSY001_3182: uncharacterized protein [K12827]
  MSY001_2450: uncharacterized protein [K12828]
  MSY001_0043: uncharacterized protein [K12829]
  MSY001_1636: uncharacterized protein [K12830]
  MSY001_1137: uncharacterized protein [K12831]
  MSY001_1877: uncharacterized protein [K12833]
  MSY001_3114: uncharacterized protein [K12839]
  MSY001_0034: uncharacterized protein [K12621]
  MSY001_0431: uncharacterized protein [K12622]
  MSY001_3309: uncharacterized protein [K12623]
  MSY001_3111: uncharacterized protein [K12624]
  MSY001_2164: uncharacterized protein [K12625]
  MSY001_2614: uncharacterized protein [K12626]
  MSY001_0360: uncharacterized protein [K12627]
  MSY001_1009: uncharacterized protein [K12843]
  MSY001_2287: uncharacterized protein [K12662]
  MSY001_1100: uncharacterized protein [K12844]
  MSY001_2144: uncharacterized protein [K12845]
  MSY001_0152: uncharacterized protein [K12855]
  MSY001_2150: uncharacterized protein [K12856]
  MSY001_3269: uncharacterized protein [K12847]
  MSY001_1229: uncharacterized protein [K11984]
  MSY001_1307: uncharacterized protein [K12849]
  MSY001_3305: uncharacterized protein [K12860]
  MSY001_2830: uncharacterized protein [K12861]
  MSY001_1188: uncharacterized protein [K12862]
  MSY001_0614: uncharacterized protein [K12863]
  MSY001_2357: uncharacterized protein [K12864]
  MSY001_1285: uncharacterized protein [K03283]
  MSY001_3293: uncharacterized protein [K03283]
  MSY001_0648: uncharacterized protein [K06063]
  MSY001_3056: uncharacterized protein [K12867]
  MSY001_3452: uncharacterized protein [K12868]
  MSY001_0630: uncharacterized protein [K12869]
  MSY001_1861: uncharacterized protein [K12871]
  MSY001_2784: uncharacterized protein [K12872]
  MSY001_2741: uncharacterized protein [K12873]
  MSY001_1643: uncharacterized protein [K13106]
  MSY001_3120: uncharacterized protein [K13107]
  MSY001_2897: uncharacterized protein [K13108]
  MSY001_3181: uncharacterized protein [K13025; EC 5.6.2.7]
  MSY001_2414: uncharacterized protein [K12877]
  MSY001_1660: uncharacterized protein [K12878]
  MSY001_2134: uncharacterized protein [K12880]
  MSY001_3420: uncharacterized protein [K12883]
  MSY001_1201: uncharacterized protein [K12893]
  MSY001_2717: uncharacterized protein [K12897]
